Pathway: Fanconi anemia pathway - Atta colombica
KEGG pathway acoc03460
Organism: Atta colombica (Eukaryotes > Animals > Insects > Hymenoptera)
Genes are placed on KEGG's reference pathway by orthology. The organism may not use every step.
Only part of this genome's gene assignments is listed here.
Class: Genetic Information Processing > Replication and repair

[Interactions and regulation (reference wiring, genes placed by orthology)]
Key: -> activation, -| inhibition, => induced expression, =| repressed expression, --- binding, -+- dissociation, ..> indirect effect, -/- lost interaction, ... state change.
108692414 [ATR] phosphorylates FANCI
the complex of Usp1 + 108692102 [WDR48] -| Fancl
Fancl ubiquitinates FANCI
the complex of Blm + Top3beta/Top3alpha --- RpA-70
108687546 [BRIP1] --- 108694498 [BRCA2]
108687546 [BRIP1] -> the complex of Mlh1 + Pms2
108694498 [BRCA2] -> spn-A
108684438 [FAN1] -> the complex of Mlh1 + Pms2

[Genes]
DNApol-zeta (108686878): DNA polymerase zeta catalytic subunit [K02350; EC 2.7.7.7]
Top3beta (108688233): DNA topoisomerase 3-beta-1 [K03165; EC 5.6.2.1]
Top3alpha (108692137): DNA topoisomerase 3-alpha-like [K03165; EC 5.6.2.1]
DNApol-eta (108693649): DNA polymerase eta [K03509; EC 2.7.7.7]
PolI (108693967): DNA polymerase iota [K03510; EC 2.7.7.7]
Rev1 (108684695): DNA repair protein REV1 [K03515; EC 2.7.7.-]
spn-A (108692620): DNA repair protein RAD51 homolog B [K04482]
108692414: serine/threonine-protein kinase ATR [K06640; EC 2.7.11.1]
RpA-70 (108692600): replication factor A1 [K07466]
Mlh1 (108693291): DNA mismatch repair protein MLH1 [K08734]
108694498: breast cancer type 2 susceptibility protein homolog isoform X1 [K08775]
mus81 (108685241): crossover junction endonuclease MUS81 [K08991; EC 3.1.22.-]
Fancl (108693562): E3 ubiquitin-protein ligase FANCL [K10606; EC 2.3.2.27]
mei-9 (108685004): DNA excision repair protein ERCC-4 [K10848; EC 3.1.-.-]
Pms2 (108690567): DNA mismatch repair protein PMS2 [K10858]
FANCI (108688078): fanconi anemia group I protein [K10895]
Blm (108689157): Bloom syndrome protein homolog [K10901; EC 5.6.2.4]
Usp1 (108687567): ubiquitin carboxyl-terminal hydrolase 1 [K11832; EC 3.4.19.12]
108692102: WD repeat-containing protein 48 [K15361]
108687546: Fanconi anemia group J protein homolog [K15362; EC 5.6.2.3]
108684438: fanconi-associated nuclease 1-like isoform X1 [K15363; EC 3.1.21.-, 3.1.4.1]
